5-phospho-alpha-D-ribose 1-diphosphate biosynthesis in Aerococcus christensenii

Class: Metabolic intermediate biosynthesis. Proteins placed by automatic annotation (unreviewed entries).

Sub-pathway: 5-phospho-alpha-D-ribose 1-diphosphate from D-ribose 5-phosphate (route I)
Step 1 of 1: ribose-phosphate diphosphokinase (EC 2.7.6.1). Genes: prs (CYJ27_07230, A0A109RDX0)
  D-ribose 5-phosphate + ATP = 5-phospho-alpha-D-ribose 1-diphosphate + AMP + H(+) [RHEA:15609]
